2766967.3 (emmamglass/ProbioticsAndWomensHealth): Nicotinate and nicotinamide metabolism
Organism: Eikenella glucosivorans
14 reactions and 15 genes.
The model file names no subsystems; reactions are grouped by the subsystem or pathway that their identifiers have in BiGG, VMH, KEGG or MetaCyc, so a group may be only a fragment of its pathway.
The model names genes by KEGG entries, such as ecor:SAMEA4412678_1722. These are probably homologs, not this organism's own genes.

1. NAD diphosphatase, EC 3.6.1.22, 3.6.1.9
   H2O + NAD => AMP + 2 H+ + Nicotinamide ribonucleotide  (cytosol)
   Genes: mpa:MAP_3299c

2. Atp:Nicotinamide-Nucleotide Adenylyltransferase, Nucleus, EC 2.7.7.1, 2.7.7.18
   Nicotinamide ribonucleotide + ATP <=> NAD + PPi  (cytosol)
   Genes: ecor:SAMEA4412678_1722

3. Nicotinamide ribonucleotide phosphohydrolase, EC 3.1.3.5
   H2O + Nicotinamide ribonucleotide <=> N-Ribosylnicotinamide + Phosphate  (cytosol)
   Genes: bih:BIP78_1623 or nsi:A6J88_08215 or mdv:C5Q96_06450 or ecor:SAMEA4412678_1028

4. Nicotinamide-D-ribonucleotide amidohydrolase, EC 3.5.1.42
   H2O + Nicotinamide ribonucleotide <=> NH3 + Nicotinate ribonucleotide  (cytosol)
   Genes: htu:Htur_3847 or ecor:SAMEA4412678_1238

5. Atp:Nicotinamide-Nucleotide Adenylyltransferase, Nucleus, EC 2.7.7.1, 2.7.7.18
   Nicotinate ribonucleotide + ATP => Deamido-NAD + PPi  (cytosol)
   Genes: ecor:SAMEA4412678_1722

6. Nad(+) Synthetase, EC 6.3.1.5, 6.3.5.1
   ATP + NH3 + Deamido-NAD => NAD + PPi + AMP + 2 H+  (cytosol)
   Genes: ecor:SAMEA4412678_0108

7. Deamino-NAD+ nucleotidohydrolase, EC 3.6.1.22, 3.6.1.9
   H2O + Deamido-NAD <=> AMP + 2 H+ + Nicotinate ribonucleotide  (cytosol)
   Genes: mpa:MAP_3299c

8. Nicotinate D-ribonucleotide phosphohydrolase, EC 3.1.3.5
   H2O + Nicotinate ribonucleotide => Nicotinate D-ribonucleoside + Phosphate  (cytosol)
   Genes: bih:BIP78_1623 or nsi:A6J88_08215 or mdv:C5Q96_06450 or ecor:SAMEA4412678_1028

9. Nicotinate Phosphoribosyltransferase, EC 2.4.2.11
   PPi + Nicotinate ribonucleotide <=> Niacin + PRPP  (cytosol)
   Genes: aaxa:NCTC10138_01451 or ecor:SAMEA4412678_0277

10. Nicotinamidase, EC 3.5.1.19, 3.5.1.4
   Nicotinamide + H2O <=> NH3 + Niacin  (cytosol)
   Genes: ecor:SAMEA4412678_1447

11. Nad(+) Synthase (Glutamine-Hydrolysing), EC 6.3.5.1
   H2O + ATP + L-Glutamine + Deamido-NAD => NAD + PPi + AMP + L-Glutamate + 2 H+  (cytosol)
   Genes: lhk:LHK_01269

12. Nicotinamide D-Ribonucleotide Phosphoribohydrolase, EC 3.2.2.14
   H2O + Nicotinamide ribonucleotide <=> H+ + Nicotinamide + alpha-D-Ribose 5-phosphate  (cytosol)

13. Rxnbwi-19.X, EC 2.7.1.23
   ATP + NAD <=> NADP + ADP + H+  (cytosol)
   Genes: eex:EZJ17_02090

14. Quinolinate Synthase, EC 2.5.1.72
   Iminoaspartate + Glycerone-phosphate => Quinolinate + 2 H2O + Phosphate + H+  (cytosol)
   Genes: saga:M5M_19155

Genes: ecor:SAMEA4412678_1722, ecor:SAMEA4412678_0108, bih:BIP78_1623, nsi:A6J88_08215, mdv:C5Q96_06450, ecor:SAMEA4412678_1028, mpa:MAP_3299c, lhk:LHK_01269, aaxa:NCTC10138_01451, ecor:SAMEA4412678_0277, htu:Htur_3847, ecor:SAMEA4412678_1238, eex:EZJ17_02090, ecor:SAMEA4412678_1447, saga:M5M_19155